A KEGG organism pathway
Organism: Hymenobacter sublimis (Prokaryotes > Bacteria > Bacteroidota > Hymenobacter)
Projected from a reference pathway through KEGG orthologs, so not all of it need apply to this organism.
Only part of this genome's gene assignments is listed here.

Genes:
  MWH26_17570: exodeoxyribonuclease III [K01142; EC 3.1.11.2]
  MWH26_11060: DNA-3-methyladenine glycosylase I [K01246; EC 3.2.2.20]
  MWH26_11650: DNA-3-methyladenine glycosylase 2 family protein [K01247; EC 3.2.2.21]
  ligA (MWH26_07750): NAD-dependent DNA ligase LigA [K01972; EC 6.5.1.2]
  polA (MWH26_00030): DNA polymerase I [K02335; EC 2.7.7.7]
  mutY (MWH26_00775): A/G-specific adenine glycosylase [K03575; EC 3.2.2.31]
  ung (MWH26_12710): uracil-DNA glycosylase [K03648; EC 3.2.2.27]
  MWH26_15105: DNA-3-methyladenine glycosylase [K03652; EC 3.2.2.21]
  recJ (MWH26_18210): single-stranded-DNA-specific exonuclease [K07462; EC 3.1.-.-]
  mutM (MWH26_10060): DNA-formamidopyrimidine glycosylase [K10563; EC 3.2.2.23, 4.2.99.18]
  nth (MWH26_00815): endonuclease III [K10773; EC 3.2.2.-, 4.2.99.18]
  MWH26_02235: Fe-S cluster assembly protein HesB [K10773; EC 3.2.2.-, 4.2.99.18]
  MWH26_13850: endonuclease III [K10773; EC 3.2.2.-, 4.2.99.18]

This pathway is Base excision repair - Hymenobacter sublimis.
KEGG pathway hsb03410
Class: Genetic Information Processing > Replication and repair
